Organism: Ancrocorticia populi. Proteins placed by automatic annotation (unreviewed entries).

Other members. Genes: mvk (DD236_04480, A0A2V1K842), DD236_04490 (A0A2V1KBH1)

Pathway: isopentenyl diphosphate biosynthesis via mevalonate pathway (isoprenoid biosynthesis) in Ancrocorticia populi.
